MapMan bin: Cell cycle organisation > DNA replication > elongation > DNA polymerase alpha complex > catalytic component POLA1
Species: Lotus japonicus
Database: MapMan bin assignment (PLAZA 5.0)
Identifier: 13.2.3.1.1
Parent bin: Cell cycle organisation > DNA replication > elongation > DNA polymerase alpha complex

Genes assigned to this bin (2):
- Lj2g0014817
- Lj3g0019632
